Organism: Arabidopsis thaliana
Source: MapMan bin assignment (MapMan store resource 532)

Polymerase alpha complex (4):
- EMB2813 (DNA primase, large subunit family)
- ICU2 (DNA-directed DNA polymerase)
- POLA2 (DNA polymerase alpha 2)
- POLA3 (DNA primase POLA3)

Polymerase delta complex (4):
AT5G63960, POLD2, POLD3, POLD4

Polymerase epsilon complex (4):
NF-YB11, TIL1, DPB2, TIL2

Platform (7):
- RFC3
- RFC1 (replication factor C1)
- PCNA1 (proliferating cellular nuclear antigen 1)
- EMB1968 (ATPase family associated with various cellular activities (AAA))
- PCNA2 (proliferating cell nuclear antigen 2)
- RFC2 (replication factor C 2)
- EMB2775 (ATPase family associated with various cellular activities (AAA))

Binding RPA complex (9):
- RPA70B (RPA70-kDa subunit B)
- RPA32B (Replication protein A, subunit RPA32)
- RPA70C (Replication factor-A protein 1-like protein)
- RPA2 (replicon protein A2)
- AT4G18590 (Nucleic acid-binding, OB-fold-like protein)
- AT4G19130 (Replication factor-A protein 1-like protein)
- RPA70D (Replication factor-A protein 1-like protein)
- RPA1A (replication protein A 1A)
- AT3G52630 (Nucleic acid-binding, OB-fold-like protein)

MapMan bin: Cell division > DNA replication > elongation
Identifier: 13.1.3
Parent bin: Cell division > DNA replication
Child terms with annotated genes: Cell division > DNA replication > elongation > DNA polymerase alpha complex (4); Cell division > DNA replication > elongation > DNA polymerase delta complex (4); Cell division > DNA replication > elongation > DNA polymerase epsilon complex (4); Cell division > DNA replication > elongation > DNA-tracking platform (7); Cell division > DNA replication > elongation > single-stranded-DNA binding RPA complex (9)
